Nitrogen metabolism in Hymenobacter radioresistens
Subsystem of KBase model GCF_000801315.1, a genome-scale metabolic model of Hymenobacter radioresistens. It holds 4 reactions and 4 genes.
The model file names no subsystems; reactions are grouped by the subsystem or pathway that their identifiers have in BiGG, VMH, KEGG or MetaCyc, so a group may be only a fragment of its pathway.

- H2O + NO + Oxidized azurin <=> 2 H+ + Nitrite + Reduced azurin in the cytosol. nitric-oxide:oxidized azurin oxidoreductase (EC 1.7.2.1), encoded by PK28_RS07585.
- H+ + H2CO3 <=> H2O + CO2 in the cytosol. carbonate hydro-lyase (carbon-dioxide-forming) (EC 4.2.1.1), encoded by PK28_RS13260 and PK28_RS01010.
- NADH + 2 O2 + 2 NO <=> NAD + H+ + 2 Nitrate in the cytosol. nitric oxide, NAD(P)H2:oxygen oxidoreductase (EC 1.14.12.17), encoded by PK28_RS00915.
- NADPH + 2 O2 + 2 NO <=> NADP + H+ + 2 Nitrate in the cytosol. nitric oxide, NADPH2:oxygen oxidoreductase (EC 1.14.12.17), encoded by PK28_RS00915.